# Protein modification > hydroxylation

Organism: Cenchrus purpureus
Source: MapMan bin assignment (PLAZA 5.0)

Protein modification > hydroxylation > prolyl hydroxylase (22):
GWHGAORA020104, GWHGAORA047044, GWHGAORA033803, GWHGAORA051771, GWHGAORA035270, GWHGAORA023443, GWHGAORA041143, GWHGAORA025876, GWHGAORA052481, GWHGAORA050837, GWHGAORA061351, GWHGAORA061125, GWHGAORA047007, GWHGAORA038327, GWHGAORA052145, GWHGAORA018473, GWHGAORA050503, GWHGAORA003365, GWHGAORA025628, GWHGAORA009351, GWHGAORA019722, GWHGAORA017963

Identifier: 18.9
Parent bin: Protein modification
Child terms with annotated genes: Protein modification > hydroxylation > prolyl hydroxylase (22)
